Pathway: Folate biosynthesis - Corynebacterium coyleae
KEGG pathway ccoy00790
Organism: Corynebacterium coyleae (Prokaryotes > Bacteria > Actinomycetota > Corynebacterium)
Derived from the reference map by orthology, which does not show that the pathway is active here.
Class: Metabolism > Metabolism of cofactors and vitamins

[Tetrahydrofolate biosynthesis, GTP => THF (module M00126, complete in this genome)]
(1) GTP => Formamidopyrimidine nucleoside triphosphate. GTP + H2O <=> Formamidopyrimidine nucleoside triphosphate (R00428, EC 3.5.4.16). Catalysed by GTP cyclohydrolase IA: folE (CCOY_10305).
(2) Formamidopyrimidine nucleoside triphosphate => 2,5-Diaminopyrimidine nucleoside triphosphate. Formamidopyrimidine nucleoside triphosphate + H2O <=> 2,5-Diaminopyrimidine nucleoside triphosphate + Formate (R05046, EC 3.5.4.16). Catalysed by GTP cyclohydrolase IA: folE.
(3) 2,5-Diaminopyrimidine nucleoside triphosphate <=> 2,5-Diamino-6-(5'-triphosphoryl-3',4'-trihydroxy-2'-oxopentyl)-amino-4-oxopyrimidine (R05048, EC 3.5.4.16). Catalysed by GTP cyclohydrolase IA: folE.
(4) 2,5-Diamino-6-(5'-triphosphoryl-3',4'-trihydroxy-2'-oxopentyl)-amino-4-oxopyrimidine => 7,8-Dihydroneopterin 3'-triphosphate. 7,8-Dihydroneopterin 3'-triphosphate + H2O <=> 2,5-Diamino-6-(5'-triphosphoryl-3',4'-trihydroxy-2'-oxopentyl)-amino-4-oxopyrimidine (R04639, EC 3.5.4.16). Catalysed by GTP cyclohydrolase IA: folE.
(5) 7,8-Dihydroneopterin 3'-triphosphate => Dihydroneopterin phosphate. Reaction R04638. No gene is listed for this step.
(6) Dihydroneopterin phosphate => 7,8-Dihydroneopterin. Reaction R04621. No gene is listed for this step.
Alternative to steps 5-6: 7,8-Dihydroneopterin 3'-triphosphate => 7,8-Dihydroneopterin. 7,8-Dihydroneopterin 3'-triphosphate + 3 H2O <=> 7,8-Dihydroneopterin + 3 Orthophosphate (R04620, EC 3.1.3.1). Catalysed by alkaline phosphatase D: pld (CCOY_05785).
(7) 7,8-Dihydroneopterin => 6-(Hydroxymethyl)-7,8-dihydropterin. 7,8-Dihydroneopterin <=> Glycolaldehyde + 6-(Hydroxymethyl)-7,8-dihydropterin (R03504, EC 4.1.2.25). Catalysed by 7,8-dihydroneopterin aldolase/epimerase/oxygenase: folB (CCOY_10295).
(8) 6-(Hydroxymethyl)-7,8-dihydropterin => 6-Hydroxymethyl-7,8-dihydropterin diphosphate. ATP + 6-(Hydroxymethyl)-7,8-dihydropterin <=> AMP + 6-Hydroxymethyl-7,8-dihydropterin diphosphate (R03503, EC 2.7.6.3). Catalysed by 2-amino-4-hydroxy-6-hydroxymethyldihydropteridine diphosphokinase: folK (CCOY_10290).
(9) From the product of step 7: 6-(Hydroxymethyl)-7,8-dihydropterin => Dihydropteroate. 6-(Hydroxymethyl)-7,8-dihydropterin + 4-Aminobenzoate <=> Dihydropteroate + H2O (R03066, EC 2.5.1.15). Catalysed by dihydropteroate synthase: folP1 (CCOY_04970), folP2 (CCOY_10300).
(10) From the product of step 8: 6-Hydroxymethyl-7,8-dihydropterin diphosphate => Dihydropteroate. 6-Hydroxymethyl-7,8-dihydropterin diphosphate + 4-Aminobenzoate <=> Diphosphate + Dihydropteroate (R03067, EC 2.5.1.15). Catalysed by dihydropteroate synthase: folP1, folP2.
(11) Dihydropteroate => Dihydrofolate. ATP + Dihydropteroate + L-Glutamate <=> ADP + Orthophosphate + Dihydrofolate (R02237, EC 6.3.2.12, 6.3.2.17). Catalysed by dihydrofolate synthase / folylpolyglutamate synthase: fgs (CCOY_09355).
(12) Dihydrofolate <=> Tetrahydrofolate. Tetrahydrofolate + NAD+ <=> Dihydrofolate + NADH + H+ (R00936, EC 1.5.1.3). Catalysed by dihydrofolate reductase: folA (CCOY_03900). Alternatively: Tetrahydrofolate + NADP+ <=> Dihydrofolate + NADPH + H+ (R00939, EC 1.5.1.3). Catalysed by dihydrofolate reductase: folA.

[Further reactions]
GTP => 2,5-Diamino-6-(5-phospho-D-ribosylamino)pyrimidin-4(3H)-one. GTP + 4 H2O <=> Formate + 2,5-Diamino-6-(5-phospho-D-ribosylamino)pyrimidin-4(3H)-one + 2 Orthophosphate (R00425, EC 3.5.4.25). Catalysed by 3,4-dihydroxy 2-butanone 4-phosphate synthase / GTP cyclohydrolase II: ribBA (CCOY_06800).
Adenylated molybdopterin => Molybdoenzyme molybdenum cofactor. Adenylated molybdopterin + Molybdate <=> Molybdoenzyme molybdenum cofactor + AMP + H2O (R09735, EC 2.10.1.1). Catalysed by molybdopterin molybdotransferase: moeA (CCOY_04110).
7,8-Dihydroneopterin => 7,8-Dihydroxanthopterin. 7,8-Dihydroneopterin + Oxygen <=> 7,8-Dihydroxanthopterin + Formate + Glycolaldehyde (R11037, EC 1.13.11.81). Catalysed by 7,8-dihydroneopterin aldolase/epimerase/oxygenase: folB.
7,8-Dihydroneopterin <=> 7,8-Dihydromonapterin (R11073, EC 5.1.99.8). Catalysed by 7,8-dihydroneopterin aldolase/epimerase/oxygenase: folB.
Dihydrofolate <=> Folate. Dihydrofolate + NAD+ <=> Folate + NADH + H+ (R02235, EC 1.5.1.3). Catalysed by dihydrofolate reductase: folA.
Folate => Tetrahydrofolate. Tetrahydrofolate + 2 NAD+ <=> Folate + 2 NADH + 2 H+ (R00937, EC 1.5.1.3). Catalysed by dihydrofolate reductase: folA.
Tetrahydrofolate <=> THF-L-glutamate. ATP + Tetrahydrofolate + L-Glutamate <=> ADP + Orthophosphate + THF-L-glutamate (R00942, EC 6.3.2.17). Catalysed by dihydrofolate synthase / folylpolyglutamate synthase: fgs.
Folate => Tetrahydrofolate. Tetrahydrofolate + 2 NADP+ <=> Folate + 2 NADPH + 2 H+ (R00940, EC 1.5.1.3). Catalysed by dihydrofolate reductase: folA.
Dihydrofolate <=> Folate. Dihydrofolate + NADP+ <=> Folate + NADPH + H+ (R02236, EC 1.5.1.3). Catalysed by dihydrofolate reductase: folA.
7,8-Dihydrobiopterin => Tetrahydrobiopterin. Tetrahydrobiopterin + NADP+ <=> 7,8-Dihydrobiopterin + NADPH + H+ (R11765, EC 1.5.1.3). Catalysed by dihydrofolate reductase: folA.
Chorismate => 4-Amino-4-deoxychorismate. Chorismate + L-Glutamine <=> 4-Amino-4-deoxychorismate + L-Glutamate (R01716, EC 2.6.1.85). Catalysed by para-aminobenzoate synthetase: pabB (CCOY_07975).
4-Amino-4-deoxychorismate => 4-Aminobenzoate. 4-Amino-4-deoxychorismate <=> 4-Aminobenzoate + Pyruvate (R05553, EC 4.1.3.38). Catalysed by 4-amino-4-deoxychorismate lyase: ilvE2 (CCOY_09995).
THF-polyglutamate <=> THF-polyglutamate. ATP + THF-polyglutamate(n) + L-Glutamate <=> ADP + Orthophosphate + THF-polyglutamate(n+1) (R04241, EC 6.3.2.17). Catalysed by dihydrofolate synthase / folylpolyglutamate synthase: fgs.

[Modules complete in this genome]
Tetrahydrofolate biosynthesis, GTP => THF (M00126)
